Pentose phosphate pathway in Ophiobolus disseminans

Class: Carbohydrate degradation. Proteins placed by automatic annotation (unreviewed entries).

Sub-pathway: D-ribose 5-phosphate from D-ribulose 5-phosphate (non-oxidative stage)
Step 1 of 1: ribose-5-phosphate isomerase (EC 5.3.1.6). Genes: CC86DRAFT_368461 (A0A6A7A831)
  aldehydo-D-ribose 5-phosphate = D-ribulose 5-phosphate [RHEA:14657]

Sub-pathway: D-glyceraldehyde 3-phosphate and beta-D-fructose 6-phosphate from D-ribose 5-phosphate and D-xylulose 5-phosphate (non-oxidative stage)
Step 2 of 3: transaldolase (EC 2.2.1.2). Genes: CC86DRAFT_113965 (A0A6A6ZHJ4)
  D-sedoheptulose 7-phosphate + D-glyceraldehyde 3-phosphate = D-erythrose 4-phosphate + beta-D-fructose 6-phosphate [RHEA:17053]

Sub-pathway: D-ribulose 5-phosphate from D-glucose 6-phosphate (oxidative stage)
Step 1 of 3: glucose-6-phosphate dehydrogenase (NADP(+)) (EC 1.1.1.49); glucose-6-phosphate dehydrogenase [NAD(P)(+)] (EC 1.1.1.363). Genes: CC86DRAFT_371890 (A0A6A6ZT86)
  D-glucose 6-phosphate + NADP(+) = 6-phospho-D-glucono-1,5-lactone + NADPH + H(+) [RHEA:15841]
Step 2 of 3: 6-phosphogluconolactonase (EC 3.1.1.31). Genes: CC86DRAFT_67254 (A0A6A6ZQN3)
  6-phospho-D-glucono-1,5-lactone + H2O = 6-phospho-D-gluconate + H(+) [RHEA:12556]
Step 3 of 3: phosphogluconate dehydrogenase (NADP(+)-dependent, decarboxylating) (EC 1.1.1.44). Genes: CC86DRAFT_449950 (A0A6A6ZEY4), CC86DRAFT_300608 (A0A6A6ZNJ1)
  6-phospho-D-gluconate + NADP(+) = D-ribulose 5-phosphate + CO2 + NADPH [RHEA:10116]

Sub-pathway: D-xylulose 5-phosphate from D-ribulose 5-phosphate (non-oxidative stage)
Step 1 of 1: ribulose-phosphate 3-epimerase (EC 5.1.3.1). Genes: CC86DRAFT_366939 (A0A6A7AFX4)
  D-ribulose 5-phosphate = D-xylulose 5-phosphate [RHEA:13677]
